# Xylene degradation - Mycolicibacterium pallens
KEGG pathway mpae00622
Organism: Mycolicibacterium pallens (Prokaryotes > Bacteria > Actinomycetota > Mycolicibacterium)
Genes are placed on KEGG's reference pathway by orthology. The organism may not use every step.
Class: Metabolism > Xenobiotics biodegradation and metabolism

[Reactions]
  2-Hydroxy-2,4-pentadienoate => 4-Hydroxy-2-oxopentanoate. 2-Hydroxy-2,4-pentadienoate + H2O <=> 4-Hydroxy-2-oxopentanoate (R02601, EC 4.2.1.80). Catalysed by 2-keto-4-pentenoate hydratase: K0O64_09015, K0O64_25860.
  4-Hydroxy-2-oxopentanoate => Pyruvate + Acetaldehyde. Acetaldehyde + Pyruvate <=> 4-Hydroxy-2-oxopentanoate (R00750, EC 4.1.3.39). Catalysed by 4-hydroxy 2-oxovalerate aldolase: dmpG (K0O64_09025), dmpG (K0O64_25850).
  Acetaldehyde <=> Acetyl-CoA. Acetaldehyde + CoA + NAD+ <=> Acetyl-CoA + NADH + H+ (R00228, EC 1.2.1.10). Catalysed by acetaldehyde dehydrogenase: K0O64_09020, K0O64_25855.
  2-Hydroxy-5-methyl-cis,cis-muconate <=> 2-Oxo-5-methyl-cis-muconate (R05389, EC 5.3.2.6). Catalysed by 4-oxalocrotonate tautomerase: K0O64_18705.
